Methane metabolism in Lelliottia amnigena
Subsystem of Lelliottia_amnigena_S18_bc18_testmultiplegenomes (TheMEMOLab/SalmonMicrobialGenomeAtlas_SMGA), a genome-scale metabolic model of Lelliottia amnigena. It holds 7 reactions and 13 genes.
The model file names no subsystems; reactions are grouped by the subsystem or pathway that their identifiers have in BiGG, VMH, KEGG or MetaCyc, so a group may be only a fragment of its pathway.

1. Hydrogen Coenzyme F420 oxidoreductase, EC 1.12.98.1
   Hydrogen + coF240 ⇌ coF240h  (cytosol)
   Genes: Lelliottia_amnigena_S18_bc18__testmultiplegenomes.RAST.CDS.1464 or Lelliottia_amnigena_S18_bc18__testmultiplegenomes.RAST.CDS.1463 or Lelliottia_amnigena_S18_bc18__testmultiplegenomes.RAST.CDS.4940 or Lelliottia_amnigena_S18_bc18__testmultiplegenomes.RAST.CDS.4939

2. S Formylglutathione hydrolase, EC 3.1.2.12
   H2O + S-Formylglutathione ⇌ H+ + Reduced glutathione + Formate  (cytosol)
   Genes: Lelliottia_amnigena_S18_bc18__testmultiplegenomes.RAST.CDS.1171

3. S hydroxymethylglutathione synthase, EC 4.4.1.22
   Reduced glutathione + Formaldehyde ⇌ Hydroxymethylglutathione  (cytosol)
   Genes: unknown gene

4. S hydroxymethylglutathione dehydrogenase, EC 1.-.-.-, 1.1.1.284
   NAD+ + Hydroxymethylglutathione ⇌ H+ + NADH + S-Formylglutathione  (cytosol)
   Genes: Lelliottia_amnigena_S18_bc18__testmultiplegenomes.RAST.CDS.5231

5. ATP D fructose 6 phosphate 1 phosphotransferase, EC 2.7.1.11
   ATP + D-Fructose 6-phosphate → H+ + ADP + D-Fructose 1,6-bisphosphate  (cytosol)
   Genes: (Lelliottia_amnigena_S18_bc18__testmultiplegenomes.RAST.CDS.4771 or Lelliottia_amnigena_S18_bc18__testmultiplegenomes.RAST.CDS.4772) or Lelliottia_amnigena_S18_bc18__testmultiplegenomes.RAST.CDS.2721

6. D Fructose 1 6 bisphosphate 1 phosphohydrolase, EC 3.1.3.11
   H2O + D-Fructose 1,6-bisphosphate → Phosphate + D-Fructose 6-phosphate  (cytosol)
   Genes: Lelliottia_amnigena_S18_bc18__testmultiplegenomes.RAST.CDS.3344 or Lelliottia_amnigena_S18_bc18__testmultiplegenomes.RAST.CDS.2712

7. D fructose 1 6 bisphosphate D glyceraldehyde 3 phosphate lyase glycerone phosphate forming, EC 4.1.2.13
   D-Fructose 1,6-bisphosphate ⇌ Dihydroxyacetone phosphate + Glyceraldehyde 3-phosphate  (cytosol)
   Genes: Lelliottia_amnigena_S18_bc18__testmultiplegenomes.RAST.CDS.1901 or Lelliottia_amnigena_S18_bc18__testmultiplegenomes.RAST.CDS.1102

Genes: Lelliottia_amnigena_S18_bc18__testmultiplegenomes.RAST.CDS.1171, Lelliottia_amnigena_S18_bc18__testmultiplegenomes.RAST.CDS.4771, Lelliottia_amnigena_S18_bc18__testmultiplegenomes.RAST.CDS.4772, Lelliottia_amnigena_S18_bc18__testmultiplegenomes.RAST.CDS.2721, Lelliottia_amnigena_S18_bc18__testmultiplegenomes.RAST.CDS.3344, Lelliottia_amnigena_S18_bc18__testmultiplegenomes.RAST.CDS.2712, Lelliottia_amnigena_S18_bc18__testmultiplegenomes.RAST.CDS.1901, Lelliottia_amnigena_S18_bc18__testmultiplegenomes.RAST.CDS.1102, Lelliottia_amnigena_S18_bc18__testmultiplegenomes.RAST.CDS.5231, Lelliottia_amnigena_S18_bc18__testmultiplegenomes.RAST.CDS.1464, Lelliottia_amnigena_S18_bc18__testmultiplegenomes.RAST.CDS.1463, Lelliottia_amnigena_S18_bc18__testmultiplegenomes.RAST.CDS.4940, Lelliottia_amnigena_S18_bc18__testmultiplegenomes.RAST.CDS.4939